Protein biosynthesis > organelle machinery > mitochondrial ribosome > small ribosomal subunit proteome
Eragrostis curvula, MapMan bin assignment (PLAZA 5.0)

Identifier: 17.7.1.2
Parent bin: Protein biosynthesis > organelle machinery > mitochondrial ribosome
Child terms with annotated genes: Protein biosynthesis > organelle machinery > mitochondrial ribosome > small ribosomal subunit proteome > component mtRPS13 or psRPS13 (1); Protein biosynthesis > organelle machinery > mitochondrial ribosome > small ribosomal subunit proteome > component mtRPS14 (1); Protein biosynthesis > organelle machinery > mitochondrial ribosome > small ribosomal subunit proteome > component mtRPS15 (1); Protein biosynthesis > organelle machinery > mitochondrial ribosome > small ribosomal subunit proteome > component mtRPS16 (3); Protein biosynthesis > organelle machinery > mitochondrial ribosome > small ribosomal subunit proteome > component mtRPS17 (2); Protein biosynthesis > organelle machinery > mitochondrial ribosome > small ribosomal subunit proteome > component mtRPS18 (3); Protein biosynthesis > organelle machinery > mitochondrial ribosome > small ribosomal subunit proteome > component mtRPS21 or psRPS21 (4); Protein biosynthesis > organelle machinery > mitochondrial ribosome > small ribosomal subunit proteome > component mtRPS5 (1); Protein biosynthesis > organelle machinery > mitochondrial ribosome > small ribosomal subunit proteome > component mtRPS6 (1); Protein biosynthesis > organelle machinery > mitochondrial ribosome > small ribosomal subunit proteome > component mtRPS9 (1); Protein biosynthesis > organelle machinery > mitochondrial ribosome > small ribosomal subunit proteome > component mtRPS10 (2); Protein biosynthesis > organelle machinery > mitochondrial ribosome > small ribosomal subunit proteome > component mtRPS11 (1)

Protein biosynthesis > organelle machinery > mitochondrial ribosome > small ribosomal subunit proteome > component mtRPS13 or psRPS13 (1):
EJB05_04967

Protein biosynthesis > organelle machinery > mitochondrial ribosome > small ribosomal subunit proteome > component mtRPS14 (1):
EJB05_10060

Protein biosynthesis > organelle machinery > mitochondrial ribosome > small ribosomal subunit proteome > component mtRPS15 (1):
EJB05_52173

Protein biosynthesis > organelle machinery > mitochondrial ribosome > small ribosomal subunit proteome > component mtRPS16 (3):
EJB05_43606, EJB05_48184, EJB05_48220

Protein biosynthesis > organelle machinery > mitochondrial ribosome > small ribosomal subunit proteome > component mtRPS17 (2):
EJB05_48868, EJB05_40259

Protein biosynthesis > organelle machinery > mitochondrial ribosome > small ribosomal subunit proteome > component mtRPS18 (3):
EJB05_19332, EJB05_19356, EJB05_23870

Protein biosynthesis > organelle machinery > mitochondrial ribosome > small ribosomal subunit proteome > component mtRPS21 or psRPS21 (4):
EJB05_10040, EJB05_10049, EJB05_24617, EJB05_52548

Protein biosynthesis > organelle machinery > mitochondrial ribosome > small ribosomal subunit proteome > component mtRPS5 (1):
EJB05_25549

Protein biosynthesis > organelle machinery > mitochondrial ribosome > small ribosomal subunit proteome > component mtRPS6 (1):
EJB05_32627

Protein biosynthesis > organelle machinery > mitochondrial ribosome > small ribosomal subunit proteome > component mtRPS9 (1):
EJB05_10741

Protein biosynthesis > organelle machinery > mitochondrial ribosome > small ribosomal subunit proteome > component mtRPS10 (2):
EJB05_04586, EJB05_37723

Protein biosynthesis > organelle machinery > mitochondrial ribosome > small ribosomal subunit proteome > component mtRPS11 (1):
EJB05_11459
